Organism: Frigidibacter mobilis. Proteins placed by automatic annotation (unreviewed entries).

Sub-pathway: glycerone phosphate from L-rhamnose
Step 1 of 3: L-rhamnose isomerase (EC 5.3.1.14). Genes: rhaA (AKL17_3779, A0A159Z6N3)
  L-rhamnopyranose = L-rhamnulose [RHEA:23160]

Pathway: L-rhamnose degradation (carbohydrate degradation) in Frigidibacter mobilis.
